Ergosterol biosynthesis in Wallemia hederae

Class: Steroid metabolism. Proteins placed by automatic annotation (unreviewed entries).

Other members. Genes: E3P99_02951 (A0A4T0FJM2)
